Steroid biosynthesis in Anthoscopus minutus

Class: Lipid metabolism. Proteins placed by automatic annotation (unreviewed entries).

Other members. Genes: Cyp17a1 (ANTMIN_R08237, A0A7L2EJ44)
